AGORA2 Lactobacillus versmoldensis DSM 14857 KCTC 3814: NAD metabolism
Organism: Lactobacillus versmoldensis DSM 14857 KCTC 3814
7 reactions and 6 genes.
Reactions are grouped by the subsystem they have in other AGORA2 strains.

- ATP + Nicotinamide adenine dinucleotide => ADP + proton + Nicotinamide adenine dinucleotide phosphate in the cytoplasm. NAD Kinase (EC 2.7.1.23), encoded by FC27_RS08665.
- dTTP + Nicotinamide adenine dinucleotide => dTDP + proton + Nicotinamide adenine dinucleotide phosphate in the cytoplasm. NAD kinase (dTTP) (EC 2.7.1.23), encoded by FC27_RS08665.
- Water + Nicotinamide => Nicotinate + Ammonium in the cytoplasm. nicotinamidase (EC 3.5.1.19), encoded by FC27_RS05115.
- proton + Nicotinate + 5-Phospho-alpha-D-ribose 1-diphosphate => Nicotinate D-ribonucleotide + Diphosphate in the cytoplasm. NAPRTase (EC 2.4.2.11), encoded by FC27_RS09010.
- ATP + proton + Nicotinate D-ribonucleotide => Deamino-NAD+ + Diphosphate in the cytoplasm. Nicotinate-Nucleotide Adenylyltransferase (EC 2.7.7.1, 2.7.7.18), encoded by FC27_RS00180.
- ATP + Deamino-NAD+ + Ammonium => AMP + proton + Nicotinamide adenine dinucleotide + Diphosphate in the cytoplasm. NAD synthase (nh3) (EC 6.3.1.5, 6.3.5.1), encoded by FC27_RS09015.
- 5,6-Dimethylbenzimidazole + Nicotinate D-ribonucleotide => N1-(5-Phospho-alpha-D-ribosyl)-5,6-dimethylbenzimidazole + proton + Nicotinate in the cytoplasm. Nicotinate-nucleotide dimethylbenzimidazole phosphoribosyltransferase (EC 2.4.2.21), encoded by FC27_RS07510.